NAD Metabolism in Legionella steelei IMVS3376
Subsystem of EMBL GEMs Legionella steelei IMVS3376, a genome-scale metabolic model of Legionella steelei IMVS3376. It holds 5 reactions and 2 genes.
The model file names no subsystems; reactions are grouped by the subsystem or pathway that their identifiers have in BiGG, VMH, KEGG or MetaCyc, so a group may be only a fragment of its pathway.

- ATP + Deamino-NAD+ + L-Glutamine + H2O -> AMP + L-Glutamate + H+ + Nicotinamide adenine dinucleotide + Diphosphate in the cytosol. Nicotinate-mononucleotide adenylyltransferase (EC 6.3.5.1), encoded by WP_058509583.1.
- H2O + NMN -> Phosphate + N Ribosylnicotinamide C11H15N2O5 in the cytosol. Nicotinamide ribonucleotide phosphohydrolase (EC 3.1.3.5), encoded by WP_058510566.1.
- H+ + Nicotinate + Alpha-D-Ribose 1-phosphate -> Phosphate + Nicotinate D-ribonucleoside in the cytosol. Nucleotide phosphatase (EC 2.4.2.1), no gene assigned.
- ATP + Nicotinate D-ribonucleoside -> ADP + H+ + Nicotinate D-ribonucleotide in the cytosol. Nicotinate D-ribonucleotide synthase (ATP) (EC 2.7.1.173), encoded by WP_058510566.1.
- H2O + Nicotinate D-ribonucleotide -> Phosphate + Nicotinate D-ribonucleoside in the cytosol. 5'-nucleotidase (EC 3.1.3.5), no gene assigned.